A KEGG organism pathway
Organism: Pseudogulbenkiania sp. NH8B (Prokaryotes > Bacteria > Betaproteobacteria > Pseudogulbenkiania)
Derived from the reference map by orthology, which does not show that the pathway is active here.

[Genes]
  fliE (NH8B_2904): flagellar hook-basal body complex protein FliE [K02408]
  fliE (NH8B_1191): flagellar hook-basal body complex subunit FliE [K02408]
  fliF (NH8B_2903): flagellar M-ring protein FliF [K02409]
  fliF (NH8B_1192): flagellar M-ring protein FliF [K02409]
  fliG (NH8B_2902): flagellar motor switch protein FliG [K02410]
  fliG (NH8B_1193): flagellar motor switch protein FliG [K02410]
  fliH (NH8B_2901): flagellar assembly protein FliH [K02411]
  fliH (NH8B_1194): flagellar assembly protein FliH [K02411]
  fliI (NH8B_2900): flagellar protein export ATPase FliI [K02412; EC 7.4.2.8]
  fliI (NH8B_1195): flagellar protein export ATPase FliI [K02412; EC 7.4.2.8]
  fliJ (NH8B_1196): flagellar export protein FliJ [K02413]
  fliK (NH8B_2895): flagellar hook-length control protein FliK [K02414]
  fliK (NH8B_1197): flagellar hook-length control protein FliK [K02414]
  fliL (NH8B_2894): flagellar basal body-associated protein FliL [K02415]
  fliL (NH8B_1198): flagellar basal body-associated protein FliL [K02415]
  NH8B_2905: surface presentation of antigens (SPOA) protein [K02416]
  fliM (NH8B_1199): flagellar motor switch protein FliM [K02416]
  fliN (NH8B_2906): flagellar motor switch protein FliN [K02417]
  fliN (NH8B_1200): flagellar motor switch protein FliN [K02417]
  fliO (NH8B_1201): flagellar biosynthesis protein FliO [K02418]
  fliP (NH8B_2907): flagellar biosynthetic protein FliP [K02419]
  fliP (NH8B_1202): flagellar biosynthetic protein FliP [K02419]
  fliQ (NH8B_2908): flagellar biosynthetic protein FliQ [K02420]
  fliQ (NH8B_1204): flagellar biosynthetic protein FliQ [K02420]
  fliR (NH8B_2909): flagellar biosynthetic protein FliR [K02421]
  fliR (NH8B_1205): flagellar biosynthetic protein FliR [K02421]
  flhA (NH8B_2911): flagellar biosynthesis protein FlhA [K02400]
  flhA (NH8B_3273): flagellar biosynthesis protein FlhA [K02400]
  flhB (NH8B_2910): flagellar biosynthesis protein FlhB [K02401]
  flhB (NH8B_3272): flagellar biosynthetic protein FlhB [K02401]
  flgA (NH8B_2886): flagella basal body P-ring formation protein FlgA [K02386]
  flgA (NH8B_3377): flagella basal body P-ring formation protein FlgA [K02386]
  flgB (NH8B_2885): flagellar basal-body rod protein FlgB [K02387]
  flgB (NH8B_1528): flagellar basal-body rod protein FlgB [K02387]
  flgC (NH8B_2884): flagellar basal-body rod protein FlgC [K02388]
  flgC (NH8B_1529): flagellar basal-body rod protein FlgC [K02388]
  flgD (NH8B_2883): flagellar basal body rod modification protein FlgD [K02389]
  flgD (NH8B_1530): flagellar hook capping protein FlgD [K02389]
  flgE (NH8B_2882): flagellar hook protein FlgE [K02390]
  flgE (NH8B_1531): flagellar hook protein FlgE [K02390]
  flgF (NH8B_2881): flagellar basal-body rod protein FlgF [K02391]
  flgF (NH8B_1532): flagellar basal-body rod protein FlgF [K02391]
  flgG (NH8B_2880): flagellar basal-body rod protein FlgG [K02392]
  flgG (NH8B_1533): flagellar basal-body rod protein FlgG [K02392]
  flgH (NH8B_2879): flagellar L-ring protein FlgH [K02393]
  flgH (NH8B_1534): flagellar L-ring protein FlgH [K02393]
  flgH (NH8B_3596): flagellar L-ring protein [K02393]
  flgI (NH8B_2878): flagellar P-ring protein FlgI [K02394]
  flgI (NH8B_1535): flagellar P-ring protein FlgI [K02394]
  flgJ (NH8B_2877): flagellar protein FlgJ [K02395]
  flgJ (NH8B_2887): flagellar protein FlgJ [K02395]
  flgJ (NH8B_1536): flagellar rod assembly protein/muramidase FlgJ [K02395]
  flgK (NH8B_2876): flagellar hook-associated protein FlgK [K02396]
  flgK (NH8B_1537): flagellar hook-associated protein FlgK [K02396]
  flgL (NH8B_2875): flagellar hook-associated protein FlgL [K02397]
  flgL (NH8B_1538): flagellar hook-associated protein FlgL [K02397]
  NH8B_1175: protein of unknown function [K09860]
  NH8B_2913: flagellin domain protein [K02406]
  NH8B_0488: flagellin [K02406]
  fliD (NH8B_2898): flagellar hook-associated protein FliD [K02407]
  fliD (NH8B_0490): flagellar hook-associated protein FliD [K02407]
  fliS (NH8B_2897): flagellar protein FliS [K02422]
  fliS (NH8B_0491): flagellar protein FliS [K02422]
  fliT (NH8B_0492): flagellar protein FliT [K02423]
  motA (NH8B_2305): flagellar motor protein MotA [K02556]
  motA (NH8B_2892): flagellar motor protein MotA [K02556]
  motA (NH8B_3277): flagellar motor protein MotA [K02556]
  NH8B_2891: OmpA/MotB domain protein [K02557]
  NH8B_2920: OmpA/MotB domain protein [K02557]
  motB (NH8B_2304): flagellar motor protein MotB [K02557]
  flgM (NH8B_2889): anti-sigma-28 factor, FlgM family protein [K02398]
  flgM (NH8B_3376): anti-sigma-28 factor, FlgM [K02398]
  flgN (NH8B_2888): FlgN family protein [K02399]
  flgN (NH8B_3375): FlgN family protein [K02399]
  NH8B_3572: amino acid ABC transporter, periplasmic amino acid-binding protein [K02424]
  rpoD (NH8B_3469): RNA polymerase, sigma-70 subunit, RpoD [K03086]
  rpoN (NH8B_3329): RNA polymerase, sigma-54 subunit, RpoN [K03092]
  NH8B_1190: two component, sigma54 specific, transcriptional regulator, Fis family [K10943]
  fliA (NH8B_2893): flagellar biosynthesis sigma factor FliA [K02405]
  fliA (NH8B_3276): flagellar biosynthesis sigma factor FliA [K02405]

This pathway is Flagellar assembly - Pseudogulbenkiania sp. NH8B.
KEGG pathway pse02040
Class: Cellular Processes > Cell motility
